Polypeptide chain elongation in Guillardia theta CCMP2712

Class: Protein biosynthesis. Proteins placed by automatic annotation (unreviewed entries).

Member. Genes: GUITHDRAFT_155433 (L1IHA2), GUITHDRAFT_155429 (L1II42), GUITHDRAFT_155320 (L1IJH9), GUITHDRAFT_68804 (L1JJ97)
  ATP + H2O = ADP + phosphate + H(+) [RHEA:13065]
Other members. Genes: GUITHDRAFT_158178 (L1J0T9), GUITHDRAFT_159290 (L1JUA8)
